Organism: Glycine max
Source: MapMan bin assignment (PLAZA 5.0)

Genes assigned to this bin (6):
LOC100779951, LOC100810918, LOC100792761, LOC100804922, LOC100810247, LOC100783387

MapMan bin: Cell wall organisation > pectin > rhamnogalacturonan I > modification and degradation > glycosyltransferase (MUCI70)
Identifier: 21.3.2.2.5
Parent bin: Cell wall organisation > pectin > rhamnogalacturonan I > modification and degradation
